# Citrate cycle (TCA cycle) - Thermodesulfobacterium geofontis
KEGG pathway top00020
Organism: Thermodesulfobacterium geofontis (Prokaryotes > Bacteria > Thermodesulfobacteriota > Thermodesulfobacterium)
The steps and any description are KEGG's general ones. This genome's genes are matched to them by orthology.
Class: Metabolism > Carbohydrate metabolism

Citrate cycle, first carbon oxidation, oxaloacetate => 2-oxoglutarate (module M00010, complete in this genome)
1) Oxaloacetate + Acetyl-CoA <=> Citrate. Citrate + CoA <=> Acetyl-CoA + H2O + Oxaloacetate (R00351, EC 2.3.3.3). Catalysed by citrate (Re)-synthase: TOPB45_1562.
2) Citrate <=> Isocitrate. Citrate <=> cis-Aconitate + H2O (R01325, EC 4.2.1.3). Catalysed by aconitate hydratase A / 2-methylisocitrate dehydratase: TOPB45_1586. Then: Isocitrate <=> cis-Aconitate + H2O (R01900, EC 4.2.1.3). Catalysed by aconitate hydratase A / 2-methylisocitrate dehydratase: TOPB45_1586. Alternatively: Citrate <=> Isocitrate (R01324, EC 4.2.1.3). Catalysed by aconitate hydratase A / 2-methylisocitrate dehydratase: TOPB45_1586.
3) Isocitrate => 2-Oxoglutarate. Isocitrate + NADP+ <=> Oxalosuccinate + NADPH + H+ (R01899, EC 1.1.1.42). Catalysed by isocitrate dehydrogenase: TOPB45_1434. Then: Oxalosuccinate <=> 2-Oxoglutarate + CO2 (R00268, EC 1.1.1.42). Catalysed by isocitrate dehydrogenase: TOPB45_1434. Alternatively: Isocitrate + NADP+ <=> 2-Oxoglutarate + CO2 + NADPH + H+ (R00267, EC 1.1.1.42). Catalysed by isocitrate dehydrogenase: TOPB45_1434.

Citrate cycle (TCA cycle, Krebs cycle) (module M00009, partly present)
1) Acetyl-CoA + Oxaloacetate <=> Citrate. Reaction R00351 (TOPB45_1562), as in step 1 of module M00010.
2) Citrate <=> Isocitrate. Reaction R01325 (TOPB45_1586), as in step 2 of module M00010. Then: Reaction R01900 (TOPB45_1586), as in step 2 of module M00010. Alternatively: Reaction R01324 (TOPB45_1586), as in step 2 of module M00010.
3) Isocitrate => 2-Oxoglutarate. Reaction R01899 (TOPB45_1434), as in step 3 of module M00010. Then: Reaction R00268 (TOPB45_1434), as in step 3 of module M00010. Alternatively: Reaction R00267 (TOPB45_1434), as in step 3 of module M00010.
4) 2-Oxoglutarate + Enzyme N6-(lipoyl)lysine => [Dihydrolipoyllysine-residue succinyltransferase] S-succinyldihydrolipoyllysine. Reaction R00621 then R03316 or R01700. No gene is listed for this step.
5) [Dihydrolipoyllysine-residue succinyltransferase] S-succinyldihydrolipoyllysine <=> Succinyl-CoA + Enzyme N6-(dihydrolipoyl)lysine. Reaction R02570. No gene is listed for this step.
6) Enzyme N6-(dihydrolipoyl)lysine <=> Enzyme N6-(lipoyl)lysine. Reaction R07618. No gene is listed for this step.
- Alternative to steps 4-5: 2-Oxoglutarate <=> Succinyl-CoA. 2 Reduced ferredoxin + Succinyl-CoA + CO2 + 2 H+ <=> 2 Oxidized ferredoxin + 2-Oxoglutarate + CoA (R01197, EC 1.2.7.11, 1.2.7.3). Catalysed by 2-oxoglutarate/2-oxoacid ferredoxin oxidoreductase subunit alpha: TOPB45_0672; 2-oxoglutarate/2-oxoacid ferredoxin oxidoreductase subunit beta: TOPB45_0671; 2-oxoglutarate ferredoxin oxidoreductase subunit delta: TOPB45_0673; 2-oxoglutarate ferredoxin oxidoreductase subunit gamma: TOPB45_0670.
7) Succinyl-CoA <=> Succinate. Reaction R00405 or R00432 or R00727 or R10343. No gene is listed for this step.
8) Succinate <=> Fumarate. Reaction R02164. No gene is listed for this step.
9) Fumarate <=> (S)-Malate. (S)-Malate <=> Fumarate + H2O (R01082, EC 4.2.1.2). Catalysed by fumarate hydratase subunit alpha: TOPB45_0234; fumarate hydratase subunit beta: TOPB45_1624.
10) (S)-Malate <=> Oxaloacetate. (S)-Malate + NAD+ <=> Oxaloacetate + NADH + H+ (R00342, EC 1.1.1.37). Catalysed by malate dehydrogenase: TOPB45_0217.

Further reactions
- Pyruvate <=> Acetyl-CoA. 2 Reduced ferredoxin + Acetyl-CoA + CO2 + 2 H+ <=> 2 Oxidized ferredoxin + Pyruvate + CoA (R01196, EC 1.2.7.1, 1.2.7.11). Catalysed by pyruvate ferredoxin oxidoreductase alpha subunit: TOPB45_1600; pyruvate ferredoxin oxidoreductase beta subunit: TOPB45_1601; pyruvate ferredoxin oxidoreductase delta subunit: TOPB45_1599; pyruvate ferredoxin oxidoreductase gamma subunit: TOPB45_1598; 2-oxoglutarate/2-oxoacid ferredoxin oxidoreductase subunit alpha: TOPB45_0672; 2-oxoglutarate/2-oxoacid ferredoxin oxidoreductase subunit beta: TOPB45_0671.
- Pyruvate => Oxaloacetate. ATP + Pyruvate + HCO3- <=> ADP + Orthophosphate + Oxaloacetate (R00344, EC 6.4.1.1). Catalysed by pyruvate carboxylase: TOPB45_0713.

Modules complete in this genome
- Citrate cycle, first carbon oxidation, oxaloacetate => 2-oxoglutarate (M00010)
- Pyruvate oxidation, pyruvate => acetyl-CoA (M00307)
